A KEGG organism pathway
Organism: Polynucleobacter wuianus (Prokaryotes > Bacteria > Betaproteobacteria > Polynucleobacter)
Projected from a reference pathway through KEGG orthologs, so not all of it need apply to this organism.

## Genes
A8O14_04845: DNA polymerase III subunit epsilon [K02342; EC 2.7.7.7]
A8O14_08825: ethanolamine utilization protein [K02342; EC 2.7.7.7]
A8O14_09265: ethanolamine utilization protein [K02342; EC 2.7.7.7]
A8O14_07410: DNA polymerase III subunit alpha [K02337; EC 2.7.7.7]
A8O14_03845: DNA polymerase III, subunit gamma and tau [K02343; EC 2.7.7.7]
A8O14_05205: DNA polymerase III subunit delta' [K02341; EC 2.7.7.7]
A8O14_01260: DNA polymerase III subunit delta [K02340; EC 2.7.7.7]
A8O14_07320: DNA polymerase III subunit chi [K02339; EC 2.7.7.7]
A8O14_00010: DNA polymerase III subunit beta [K02338; EC 2.7.7.7]
A8O14_02155: replicative DNA helicase [K02314; EC 5.6.2.3]
A8O14_09465: DNA primase [K02316; EC 2.7.7.101]
A8O14_10625: single-stranded DNA-binding protein [K03111]
A8O14_04860: ribonuclease HI [K03469; EC 3.1.26.4]
A8O14_02875: ribonuclease HII [K03470; EC 3.1.26.4]
A8O14_09525: DNA polymerase I [K02335; EC 2.7.7.7]
ligA (A8O14_02775): DNA ligase (NAD(+)) LigA [K01972; EC 6.5.1.2]
A8O14_10235: hypothetical protein [K04801]

Name of this pathway: DNA replication - Polynucleobacter wuianus
KEGG pathway pwu03030
Class: Genetic Information Processing > Replication and repair

A complex network of interacting proteins and enzymes is required for DNA replication. Generally, DNA replication follows a multistep enzymatic pathway. At the DNA replication fork, a DNA helicase (DnaB or MCM complex) precedes the DNA synthetic machinery and unwinds the duplex parental DNA in cooperation with the SSB or RPA. On the leading strand, replication occurs continuously in a 5 to 3 direction, whereas on the lagging strand, DNA replication occurs discontinuously by synthesis and joining of short Okazaki fragments. In prokaryotes, the leading strand replication apparatus consists of a DNA polymerase (pol III core), a sliding clamp (beta), and a clamp loader (gamma delta complex). The DNA primase (DnaG) is needed to form RNA primers. Normally, during replication of the lagging-strand DNA template, an RNA primer is removed either by an RNase H or by the 5 to 3 exonuclease activity of DNA pol I, and the DNA ligase joins the Okazaki fragments. In eukaryotes, three DNA polymerases (alpha, delta, and epsilon) have been identified. DNA primase forms a permanent complex with DNA polymerase alpha. PCNA and RFC function as a clamp and a clamp loader. FEN 1 and RNase H1 remove the RNA from the Okazaki fragments and DNA ligase I joins the DNA.
